A KEGG organism pathway
Organism: Corynebacterium anserum (Prokaryotes > Bacteria > Actinomycetota > Corynebacterium)
Genes are placed on KEGG's reference pathway by orthology. The organism may not use every step.

Reaction sequence 1:
1) Acetyl-[acyl-carrier protein] + Malonyl-[acyl-carrier protein] => Acetoacetyl-[acp]. Acetyl-[acyl-carrier protein] + Malonyl-[acyl-carrier protein] <=> Acetoacetyl-[acp] + CO2 + Acyl-carrier protein (R04355, EC 2.3.1.-). Catalysed by fatty acid synthase, bacteria type: GP473_05930.
2) Acetoacetyl-[acp] <=> (3R)-3-Hydroxybutanoyl-[acyl-carrier protein]. (3R)-3-Hydroxybutanoyl-[acyl-carrier protein] + NADP+ <=> Acetoacetyl-[acp] + NADPH + H+ (R04533, EC 1.1.1.100, 2.3.1.-). Catalysed by 3-oxoacyl-[acyl-carrier protein] reductase: GP473_03800; fatty acid synthase, bacteria type: GP473_05930.
3) (3R)-3-Hydroxybutanoyl-[acyl-carrier protein] <=> But-2-enoyl-[acyl-carrier protein]. (3R)-3-Hydroxybutanoyl-[acyl-carrier protein] <=> But-2-enoyl-[acyl-carrier protein] + H2O (R04428, EC 2.3.1.-). Catalysed by fatty acid synthase, bacteria type: GP473_05930.
4) But-2-enoyl-[acyl-carrier protein] <=> Butyryl-[acp]. Butyryl-[acp] + NAD+ <=> But-2-enoyl-[acyl-carrier protein] + NADH + H+ (R04429, EC 2.3.1.-). Catalysed by fatty acid synthase, bacteria type: GP473_05930.
5) Butyryl-[acp] + Malonyl-[acyl-carrier protein] => 3-Oxohexanoyl-[acp]. Butyryl-[acp] + Malonyl-[acyl-carrier protein] <=> 3-Oxohexanoyl-[acp] + CO2 + Acyl-carrier protein (R04952, EC 2.3.1.-). Catalysed by fatty acid synthase, bacteria type: GP473_05930.
6) 3-Oxohexanoyl-[acp] <=> (3R)-3-Hydroxyhexanoyl-[acyl-carrier protein]. (3R)-3-Hydroxyhexanoyl-[acyl-carrier protein] + NADP+ <=> 3-Oxohexanoyl-[acp] + NADPH + H+ (R04953, EC 1.1.1.100, 2.3.1.-). Catalysed by 3-oxoacyl-[acyl-carrier protein] reductase: GP473_03800; fatty acid synthase, bacteria type: GP473_05930.
7) (3R)-3-Hydroxyhexanoyl-[acyl-carrier protein] <=> trans-Hex-2-enoyl-[acp]. (3R)-3-Hydroxyhexanoyl-[acyl-carrier protein] <=> trans-Hex-2-enoyl-[acp] + H2O (R04954, EC 2.3.1.-). Catalysed by fatty acid synthase, bacteria type: GP473_05930.
8) trans-Hex-2-enoyl-[acp] <=> Hexanoyl-[acp]. Hexanoyl-[acp] + NAD+ <=> trans-Hex-2-enoyl-[acp] + NADH + H+ (R04955, EC 2.3.1.-). Catalysed by fatty acid synthase, bacteria type: GP473_05930.
9) Hexanoyl-[acp] + Malonyl-[acyl-carrier protein] => 3-Oxooctanoyl-[acp]. Hexanoyl-[acp] + Malonyl-[acyl-carrier protein] <=> 3-Oxooctanoyl-[acp] + CO2 + Acyl-carrier protein (R04957, EC 2.3.1.-). Catalysed by fatty acid synthase, bacteria type: GP473_05930.
10) 3-Oxooctanoyl-[acp] <=> (3R)-3-Hydroxyoctanoyl-[acyl-carrier protein]. (3R)-3-Hydroxyoctanoyl-[acyl-carrier protein] + NADP+ <=> 3-Oxooctanoyl-[acp] + NADPH + H+ (R04536, EC 1.1.1.100, 2.3.1.-). Catalysed by 3-oxoacyl-[acyl-carrier protein] reductase: GP473_03800; fatty acid synthase, bacteria type: GP473_05930.
11) (3R)-3-Hydroxyoctanoyl-[acyl-carrier protein] <=> trans-Oct-2-enoyl-[acp]. (3R)-3-Hydroxyoctanoyl-[acyl-carrier protein] <=> trans-Oct-2-enoyl-[acp] + H2O (R04537, EC 2.3.1.-). Catalysed by fatty acid synthase, bacteria type: GP473_05930.
12) trans-Oct-2-enoyl-[acp] <=> Octanoyl-[acp]. Octanoyl-[acp] + NAD+ <=> trans-Oct-2-enoyl-[acp] + NADH + H+ (R04958, EC 2.3.1.-). Catalysed by fatty acid synthase, bacteria type: GP473_05930.
13) Octanoyl-[acp] + Malonyl-[acyl-carrier protein] => 3-Oxodecanoyl-[acp]. Octanoyl-[acp] + Malonyl-[acyl-carrier protein] <=> 3-Oxodecanoyl-[acp] + CO2 + Acyl-carrier protein (R04960, EC 2.3.1.-). Catalysed by fatty acid synthase, bacteria type: GP473_05930.
14) 3-Oxodecanoyl-[acp] <=> (3R)-3-Hydroxydecanoyl-[acyl-carrier protein]. (3R)-3-Hydroxydecanoyl-[acyl-carrier protein] + NADP+ <=> 3-Oxodecanoyl-[acp] + NADPH (R04534, EC 1.1.1.100, 2.3.1.-). Catalysed by 3-oxoacyl-[acyl-carrier protein] reductase: GP473_03800; fatty acid synthase, bacteria type: GP473_05930.
15) (3R)-3-Hydroxydecanoyl-[acyl-carrier protein] <=> trans-Dec-2-enoyl-[acp]. (3R)-3-Hydroxydecanoyl-[acyl-carrier protein] <=> trans-Dec-2-enoyl-[acp] + H2O (R04535, EC 2.3.1.-). Catalysed by fatty acid synthase, bacteria type: GP473_05930.
16) trans-Dec-2-enoyl-[acp] <=> Decanoyl-[acp]. Decanoyl-[acp] + NAD+ <=> trans-Dec-2-enoyl-[acp] + NADH + H+ (R04961, EC 2.3.1.-). Catalysed by fatty acid synthase, bacteria type: GP473_05930.
17) Decanoyl-[acp] + Malonyl-[acyl-carrier protein] => 3-Oxododecanoyl-[acp]. Decanoyl-[acp] + Malonyl-[acyl-carrier protein] <=> 3-Oxododecanoyl-[acp] + CO2 + Acyl-carrier protein (R04963, EC 2.3.1.-). Catalysed by fatty acid synthase, bacteria type: GP473_05930.
18) 3-Oxododecanoyl-[acp] <=> (3R)-3-Hydroxydodecanoyl-[acyl-carrier protein]. (3R)-3-Hydroxydodecanoyl-[acyl-carrier protein] + NADP+ <=> 3-Oxododecanoyl-[acp] + NADPH + H+ (R04964, EC 1.1.1.100, 2.3.1.-). Catalysed by 3-oxoacyl-[acyl-carrier protein] reductase: GP473_03800; fatty acid synthase, bacteria type: GP473_05930.
19) (3R)-3-Hydroxydodecanoyl-[acyl-carrier protein] <=> trans-Dodec-2-enoyl-[acp]. (3R)-3-Hydroxydodecanoyl-[acyl-carrier protein] <=> trans-Dodec-2-enoyl-[acp] + H2O (R04965, EC 2.3.1.-). Catalysed by fatty acid synthase, bacteria type: GP473_05930.
20) trans-Dodec-2-enoyl-[acp] <=> Dodecanoyl-[acyl-carrier protein]. Dodecanoyl-[acyl-carrier protein] + NAD+ <=> trans-Dodec-2-enoyl-[acp] + NADH + H+ (R04724, EC 2.3.1.-). Catalysed by fatty acid synthase, bacteria type: GP473_05930.
21) Dodecanoyl-[acyl-carrier protein] + Malonyl-[acyl-carrier protein] => 3-Oxotetradecanoyl-[acp]. Dodecanoyl-[acyl-carrier protein] + Malonyl-[acyl-carrier protein] <=> 3-Oxotetradecanoyl-[acp] + CO2 + Acyl-carrier protein (R04726, EC 2.3.1.-). Catalysed by fatty acid synthase, bacteria type: GP473_05930.
22) 3-Oxotetradecanoyl-[acp] <=> (3R)-3-Hydroxytetradecanoyl-[acyl-carrier protein]. (3R)-3-Hydroxytetradecanoyl-[acyl-carrier protein] + NADP+ <=> 3-Oxotetradecanoyl-[acp] + NADPH + H+ (R04566, EC 1.1.1.100, 2.3.1.-). Catalysed by 3-oxoacyl-[acyl-carrier protein] reductase: GP473_03800; fatty acid synthase, bacteria type: GP473_05930.
23) (3R)-3-Hydroxytetradecanoyl-[acyl-carrier protein] <=> trans-Tetradec-2-enoyl-[acp]. (3R)-3-Hydroxytetradecanoyl-[acyl-carrier protein] <=> trans-Tetradec-2-enoyl-[acp] + H2O (R04568, EC 2.3.1.-). Catalysed by fatty acid synthase, bacteria type: GP473_05930.
24) trans-Tetradec-2-enoyl-[acp] <=> Tetradecanoyl-[acp]. Tetradecanoyl-[acp] + NAD+ <=> trans-Tetradec-2-enoyl-[acp] + NADH + H+ (R04966, EC 2.3.1.-). Catalysed by fatty acid synthase, bacteria type: GP473_05930.
25) Tetradecanoyl-[acp] + Malonyl-[acyl-carrier protein] => 3-Oxohexadecanoyl-[acp]. Tetradecanoyl-[acp] + Malonyl-[acyl-carrier protein] <=> 3-Oxohexadecanoyl-[acp] + CO2 + Acyl-carrier protein (R04968, EC 2.3.1.-). Catalysed by fatty acid synthase, bacteria type: GP473_05930.
26) 3-Oxohexadecanoyl-[acp] <=> (3R)-3-Hydroxypalmitoyl-[acyl-carrier protein]. (3R)-3-Hydroxypalmitoyl-[acyl-carrier protein] + NADP+ <=> 3-Oxohexadecanoyl-[acp] + NADPH + H+ (R04543, EC 1.1.1.100, 2.3.1.-). Catalysed by 3-oxoacyl-[acyl-carrier protein] reductase: GP473_03800; fatty acid synthase, bacteria type: GP473_05930.
27) (3R)-3-Hydroxypalmitoyl-[acyl-carrier protein] <=> trans-Hexadec-2-enoyl-[acp]. (3R)-3-Hydroxypalmitoyl-[acyl-carrier protein] <=> trans-Hexadec-2-enoyl-[acp] + H2O (R04544, EC 2.3.1.-). Catalysed by fatty acid synthase, bacteria type: GP473_05930.
28) trans-Hexadec-2-enoyl-[acp] <=> Hexadecanoyl-[acp]. Hexadecanoyl-[acp] + NAD+ <=> trans-Hexadec-2-enoyl-[acp] + NADH + H+ (R04969, EC 2.3.1.-). Catalysed by fatty acid synthase, bacteria type: GP473_05930.

Reaction sequence 2:
1) Acetyl-CoA <=> Malonyl-CoA. ATP + Acetyl-CoA + HCO3- <=> ADP + Orthophosphate + Malonyl-CoA (R00742, EC 6.4.1.2). Catalysed by acetyl-CoA/propionyl-CoA/long-chain acyl-CoA carboxylase, biotin carboxylase, biotin carboxyl carrier protein: GP473_05940, GP473_07345.
2) Malonyl-CoA => Malonyl-[acyl-carrier protein]. Malonyl-CoA + Acyl-carrier protein <=> CoA + Malonyl-[acyl-carrier protein] (R01626, EC 2.3.1.-). Catalysed by fatty acid synthase, bacteria type: GP473_05930.
3) From the substrate of step 1: Acetyl-CoA => Acetyl-[acyl-carrier protein]. Acetyl-CoA + Acyl-carrier protein <=> CoA + Acetyl-[acyl-carrier protein] (R01624, EC 2.3.1.-). Catalysed by fatty acid synthase, bacteria type: GP473_05930.
4) Acetyl-[acyl-carrier protein] + Malonyl-[acyl-carrier protein] => Acetoacetyl-[acp]. Reaction R04355 (GP473_05930), as in step 1 of reaction sequence 1.

Further reactions:
* Hexadecanoic acid => Palmitoyl-CoA. ATP + Hexadecanoic acid + CoA <=> AMP + Palmitoyl-CoA + Diphosphate (R01280, EC 6.2.1.3). Catalysed by long-chain-fatty-acid---CoA ligase: GP473_02900, GP473_08320, GP473_09025.
* 3-Oxoacyl-[acyl-carrier protein] <=> (3R)-3-Hydroxyacyl-[acyl-carrier protein]. (3R)-3-Hydroxyacyl-[acyl-carrier protein] + NADP+ <=> 3-Oxoacyl-[acyl-carrier protein] + NADPH + H+ (R02767, EC 1.1.1.100). Catalysed by 3-oxoacyl-[acyl-carrier protein] reductase: GP473_03800.
* Hexadecanoyl-[acp] + Malonyl-[acyl-carrier protein] => 3-Oxostearoyl-[acp]. Hexadecanoyl-[acp] + Malonyl-[acyl-carrier protein] <=> 3-Oxostearoyl-[acp] + Acyl-carrier protein + CO2 (R07762, EC 2.3.1.-). Catalysed by fatty acid synthase, bacteria type: GP473_05930.
* 3-Oxostearoyl-[acp] <=> (3R)-3-Hydroxyoctadecanoyl-[acyl-carrier protein]. 3-Oxostearoyl-[acp] + NADPH + H+ <=> (3R)-3-Hydroxyoctadecanoyl-[acyl-carrier protein] + NADP+ (R07763, EC 1.1.1.100, 2.3.1.-). Catalysed by 3-oxoacyl-[acyl-carrier protein] reductase: GP473_03800; fatty acid synthase, bacteria type: GP473_05930.
* (3R)-3-Hydroxyoctadecanoyl-[acyl-carrier protein] <=> (2E)-Octadecenoyl-[acp]. (3R)-3-Hydroxyoctadecanoyl-[acyl-carrier protein] <=> (2E)-Octadecenoyl-[acp] + H2O (R07764, EC 2.3.1.-). Catalysed by fatty acid synthase, bacteria type: GP473_05930.
* (2E)-Octadecenoyl-[acp] <=> Octadecanoyl-[acyl-carrier protein]. (2E)-Octadecenoyl-[acp] + NADH + H+ <=> Octadecanoyl-[acyl-carrier protein] + NAD+ (R07765, EC 2.3.1.-). Catalysed by fatty acid synthase, bacteria type: GP473_05930.
* Hexadecanoyl-[acp] => Palmitoyl-CoA. Hexadecanoyl-[acp] + CoA <=> Palmitoyl-CoA + Acyl-carrier protein (R10700, EC 2.3.1.-). Catalysed by fatty acid synthase, bacteria type: GP473_05930.
* Long-chain fatty acid => Long-chain acyl-CoA. ATP + Long-chain fatty acid + CoA <=> AMP + Diphosphate + Long-chain acyl-CoA (R00390, EC 6.2.1.3). Catalysed by long-chain-fatty-acid---CoA ligase: GP473_02900, GP473_08320, GP473_09025.
* Malonyl-CoA + Acetyl-CoA => Long-chain acyl-CoA. Acetyl-CoA + n Malonyl-CoA + n NADPH + n NADH + 2n H+ <=> Long-chain acyl-CoA + n CoA + n CO2 + n NADP+ + n NAD+ + n H2O (R12328, EC 2.3.1.-). Catalysed by fatty acid synthase, bacteria type: GP473_05930.

Other genes on the map:
* GP473_03060: acyl carrier protein [K02078]

The pathway described above: Fatty acid biosynthesis - Corynebacterium anserum
KEGG pathway cans00061
Class: Metabolism > Lipid metabolism

Modules complete in this genome:
* beta-Oxidation, acyl-CoA synthesis (M00086)
* Fatty acid biosynthesis, elongation (M00083)
